A KEGG organism pathway
Organism: Aquaspirillum sp. LM1 (Prokaryotes > Bacteria > Betaproteobacteria > Aquaspirillum)
Genes are placed on KEGG's reference pathway by orthology. The organism may not use every step.

[Reaction sequence 1]
Step 1: Acetyl-[acyl-carrier protein] + Malonyl-[acyl-carrier protein] => Acetoacetyl-[acp]. Acetyl-[acyl-carrier protein] + Malonyl-[acyl-carrier protein] <=> Acetoacetyl-[acp] + CO2 + Acyl-carrier protein (R04355, EC 2.3.1.179). Catalysed by 3-oxoacyl-[acyl-carrier-protein] synthase II: BXU06_02085.
Step 2: Acetoacetyl-[acp] <=> (3R)-3-Hydroxybutanoyl-[acyl-carrier protein]. (3R)-3-Hydroxybutanoyl-[acyl-carrier protein] + NADP+ <=> Acetoacetyl-[acp] + NADPH + H+ (R04533, EC 1.1.1.100). Catalysed by 3-oxoacyl-[acyl-carrier protein] reductase: BXU06_10530, fabG (BXU06_02075).
Step 3: (3R)-3-Hydroxybutanoyl-[acyl-carrier protein] <=> But-2-enoyl-[acyl-carrier protein]. (3R)-3-Hydroxybutanoyl-[acyl-carrier protein] <=> But-2-enoyl-[acyl-carrier protein] + H2O (R04428, EC 4.2.1.59). Catalysed by 3-hydroxyacyl-[acyl-carrier-protein] dehydratase: BXU06_06130.
Step 4: But-2-enoyl-[acyl-carrier protein] <=> Butyryl-[acp]. Butyryl-[acp] + NAD+ <=> But-2-enoyl-[acyl-carrier protein] + NADH + H+ (R04429, EC 1.3.1.9). Catalysed by enoyl-[acyl-carrier protein] reductase I: BXU06_07855, BXU06_03555. Alternatively: Butyryl-[acp] + NADP+ <=> But-2-enoyl-[acyl-carrier protein] + NADPH + H+ (R04430, EC 1.3.1.10). Catalysed by enoyl-[acyl-carrier protein] reductase I: BXU06_07855, BXU06_03555.
Step 5: Butyryl-[acp] + Malonyl-[acyl-carrier protein] => 3-Oxohexanoyl-[acp]. Butyryl-[acp] + Malonyl-[acyl-carrier protein] <=> 3-Oxohexanoyl-[acp] + CO2 + Acyl-carrier protein (R04952, EC 2.3.1.179). Catalysed by 3-oxoacyl-[acyl-carrier-protein] synthase II: BXU06_02085.
Step 6: 3-Oxohexanoyl-[acp] <=> (3R)-3-Hydroxyhexanoyl-[acyl-carrier protein]. (3R)-3-Hydroxyhexanoyl-[acyl-carrier protein] + NADP+ <=> 3-Oxohexanoyl-[acp] + NADPH + H+ (R04953, EC 1.1.1.100). Catalysed by 3-oxoacyl-[acyl-carrier protein] reductase: BXU06_10530, fabG.
Step 7: (3R)-3-Hydroxyhexanoyl-[acyl-carrier protein] <=> trans-Hex-2-enoyl-[acp]. (3R)-3-Hydroxyhexanoyl-[acyl-carrier protein] <=> trans-Hex-2-enoyl-[acp] + H2O (R04954, EC 4.2.1.59). Catalysed by 3-hydroxyacyl-[acyl-carrier-protein] dehydratase: BXU06_06130.
Step 8: trans-Hex-2-enoyl-[acp] <=> Hexanoyl-[acp]. Hexanoyl-[acp] + NAD+ <=> trans-Hex-2-enoyl-[acp] + NADH + H+ (R04955, EC 1.3.1.9). Catalysed by enoyl-[acyl-carrier protein] reductase I: BXU06_07855, BXU06_03555. Alternatively: Hexanoyl-[acp] + NADP+ <=> trans-Hex-2-enoyl-[acp] + NADPH + H+ (R04956, EC 1.3.1.10). Catalysed by enoyl-[acyl-carrier protein] reductase I: BXU06_07855, BXU06_03555.
Step 9: Hexanoyl-[acp] + Malonyl-[acyl-carrier protein] => 3-Oxooctanoyl-[acp]. Hexanoyl-[acp] + Malonyl-[acyl-carrier protein] <=> 3-Oxooctanoyl-[acp] + CO2 + Acyl-carrier protein (R04957, EC 2.3.1.179). Catalysed by 3-oxoacyl-[acyl-carrier-protein] synthase II: BXU06_02085.
Step 10: 3-Oxooctanoyl-[acp] <=> (3R)-3-Hydroxyoctanoyl-[acyl-carrier protein]. (3R)-3-Hydroxyoctanoyl-[acyl-carrier protein] + NADP+ <=> 3-Oxooctanoyl-[acp] + NADPH + H+ (R04536, EC 1.1.1.100). Catalysed by 3-oxoacyl-[acyl-carrier protein] reductase: BXU06_10530, fabG.
Step 11: (3R)-3-Hydroxyoctanoyl-[acyl-carrier protein] <=> trans-Oct-2-enoyl-[acp]. (3R)-3-Hydroxyoctanoyl-[acyl-carrier protein] <=> trans-Oct-2-enoyl-[acp] + H2O (R04537, EC 4.2.1.59). Catalysed by 3-hydroxyacyl-[acyl-carrier-protein] dehydratase: BXU06_06130.
Step 12: trans-Oct-2-enoyl-[acp] <=> Octanoyl-[acp]. Octanoyl-[acp] + NAD+ <=> trans-Oct-2-enoyl-[acp] + NADH + H+ (R04958, EC 1.3.1.9). Catalysed by enoyl-[acyl-carrier protein] reductase I: BXU06_07855, BXU06_03555. Alternatively: Octanoyl-[acp] + NADP+ <=> trans-Oct-2-enoyl-[acp] + NADPH + H+ (R04959, EC 1.3.1.10). Catalysed by enoyl-[acyl-carrier protein] reductase I: BXU06_07855, BXU06_03555.
Step 13: Octanoyl-[acp] + Malonyl-[acyl-carrier protein] => 3-Oxodecanoyl-[acp]. Octanoyl-[acp] + Malonyl-[acyl-carrier protein] <=> 3-Oxodecanoyl-[acp] + CO2 + Acyl-carrier protein (R04960, EC 2.3.1.179). Catalysed by 3-oxoacyl-[acyl-carrier-protein] synthase II: BXU06_02085.
Step 14: 3-Oxodecanoyl-[acp] <=> (3R)-3-Hydroxydecanoyl-[acyl-carrier protein]. (3R)-3-Hydroxydecanoyl-[acyl-carrier protein] + NADP+ <=> 3-Oxodecanoyl-[acp] + NADPH (R04534, EC 1.1.1.100). Catalysed by 3-oxoacyl-[acyl-carrier protein] reductase: BXU06_10530, fabG.
Step 15: (3R)-3-Hydroxydecanoyl-[acyl-carrier protein] <=> trans-Dec-2-enoyl-[acp]. (3R)-3-Hydroxydecanoyl-[acyl-carrier protein] <=> trans-Dec-2-enoyl-[acp] + H2O (R04535, EC 4.2.1.59). Catalysed by 3-hydroxyacyl-[acyl-carrier-protein] dehydratase: BXU06_06130.
Step 16: trans-Dec-2-enoyl-[acp] <=> Decanoyl-[acp]. Decanoyl-[acp] + NAD+ <=> trans-Dec-2-enoyl-[acp] + NADH + H+ (R04961, EC 1.3.1.9). Catalysed by enoyl-[acyl-carrier protein] reductase I: BXU06_07855, BXU06_03555. Alternatively: Decanoyl-[acp] + NADP+ <=> trans-Dec-2-enoyl-[acp] + NADPH + H+ (R04962, EC 1.3.1.10). Catalysed by enoyl-[acyl-carrier protein] reductase I: BXU06_07855, BXU06_03555.
Step 17: Decanoyl-[acp] + Malonyl-[acyl-carrier protein] => 3-Oxododecanoyl-[acp]. Decanoyl-[acp] + Malonyl-[acyl-carrier protein] <=> 3-Oxododecanoyl-[acp] + CO2 + Acyl-carrier protein (R04963, EC 2.3.1.179). Catalysed by 3-oxoacyl-[acyl-carrier-protein] synthase II: BXU06_02085.
Step 18: 3-Oxododecanoyl-[acp] <=> (3R)-3-Hydroxydodecanoyl-[acyl-carrier protein]. (3R)-3-Hydroxydodecanoyl-[acyl-carrier protein] + NADP+ <=> 3-Oxododecanoyl-[acp] + NADPH + H+ (R04964, EC 1.1.1.100). Catalysed by 3-oxoacyl-[acyl-carrier protein] reductase: BXU06_10530, fabG.
Step 19: (3R)-3-Hydroxydodecanoyl-[acyl-carrier protein] <=> trans-Dodec-2-enoyl-[acp]. (3R)-3-Hydroxydodecanoyl-[acyl-carrier protein] <=> trans-Dodec-2-enoyl-[acp] + H2O (R04965, EC 4.2.1.59). Catalysed by 3-hydroxyacyl-[acyl-carrier-protein] dehydratase: BXU06_06130.
Step 20: trans-Dodec-2-enoyl-[acp] <=> Dodecanoyl-[acyl-carrier protein]. Dodecanoyl-[acyl-carrier protein] + NAD+ <=> trans-Dodec-2-enoyl-[acp] + NADH + H+ (R04724, EC 1.3.1.9). Catalysed by enoyl-[acyl-carrier protein] reductase I: BXU06_07855, BXU06_03555. Alternatively: Dodecanoyl-[acyl-carrier protein] + NADP+ <=> trans-Dodec-2-enoyl-[acp] + NADPH + H+ (R04725, EC 1.3.1.10). Catalysed by enoyl-[acyl-carrier protein] reductase I: BXU06_07855, BXU06_03555.
Step 21: Dodecanoyl-[acyl-carrier protein] + Malonyl-[acyl-carrier protein] => 3-Oxotetradecanoyl-[acp]. Dodecanoyl-[acyl-carrier protein] + Malonyl-[acyl-carrier protein] <=> 3-Oxotetradecanoyl-[acp] + CO2 + Acyl-carrier protein (R04726, EC 2.3.1.179). Catalysed by 3-oxoacyl-[acyl-carrier-protein] synthase II: BXU06_02085.
Step 22: 3-Oxotetradecanoyl-[acp] <=> (3R)-3-Hydroxytetradecanoyl-[acyl-carrier protein]. (3R)-3-Hydroxytetradecanoyl-[acyl-carrier protein] + NADP+ <=> 3-Oxotetradecanoyl-[acp] + NADPH + H+ (R04566, EC 1.1.1.100). Catalysed by 3-oxoacyl-[acyl-carrier protein] reductase: BXU06_10530, fabG.
Step 23: (3R)-3-Hydroxytetradecanoyl-[acyl-carrier protein] <=> trans-Tetradec-2-enoyl-[acp]. (3R)-3-Hydroxytetradecanoyl-[acyl-carrier protein] <=> trans-Tetradec-2-enoyl-[acp] + H2O (R04568, EC 4.2.1.59). Catalysed by 3-hydroxyacyl-[acyl-carrier-protein] dehydratase: BXU06_06130.
Step 24: trans-Tetradec-2-enoyl-[acp] <=> Tetradecanoyl-[acp]. Tetradecanoyl-[acp] + NAD+ <=> trans-Tetradec-2-enoyl-[acp] + NADH + H+ (R04966, EC 1.3.1.9). Catalysed by enoyl-[acyl-carrier protein] reductase I: BXU06_07855, BXU06_03555. Alternatively: Tetradecanoyl-[acp] + NADP+ <=> trans-Tetradec-2-enoyl-[acp] + NADPH + H+ (R04967, EC 1.3.1.10). Catalysed by enoyl-[acyl-carrier protein] reductase I: BXU06_07855, BXU06_03555.
Step 25: Tetradecanoyl-[acp] + Malonyl-[acyl-carrier protein] => 3-Oxohexadecanoyl-[acp]. Tetradecanoyl-[acp] + Malonyl-[acyl-carrier protein] <=> 3-Oxohexadecanoyl-[acp] + CO2 + Acyl-carrier protein (R04968, EC 2.3.1.179). Catalysed by 3-oxoacyl-[acyl-carrier-protein] synthase II: BXU06_02085.
Step 26: 3-Oxohexadecanoyl-[acp] <=> (3R)-3-Hydroxypalmitoyl-[acyl-carrier protein]. (3R)-3-Hydroxypalmitoyl-[acyl-carrier protein] + NADP+ <=> 3-Oxohexadecanoyl-[acp] + NADPH + H+ (R04543, EC 1.1.1.100). Catalysed by 3-oxoacyl-[acyl-carrier protein] reductase: BXU06_10530, fabG.
Step 27: (3R)-3-Hydroxypalmitoyl-[acyl-carrier protein] <=> trans-Hexadec-2-enoyl-[acp]. (3R)-3-Hydroxypalmitoyl-[acyl-carrier protein] <=> trans-Hexadec-2-enoyl-[acp] + H2O (R04544, EC 4.2.1.59). Catalysed by 3-hydroxyacyl-[acyl-carrier-protein] dehydratase: BXU06_06130.
Step 28: trans-Hexadec-2-enoyl-[acp] <=> Hexadecanoyl-[acp]. Hexadecanoyl-[acp] + NAD+ <=> trans-Hexadec-2-enoyl-[acp] + NADH + H+ (R04969, EC 1.3.1.9). Catalysed by enoyl-[acyl-carrier protein] reductase I: BXU06_07855, BXU06_03555. Alternatively: Hexadecanoyl-[acp] + NADP+ <=> trans-Hexadec-2-enoyl-[acp] + NADPH + H+ (R04970, EC 1.3.1.10). Catalysed by enoyl-[acyl-carrier protein] reductase I: BXU06_07855, BXU06_03555.

[Reaction sequence 2 (genes listed for only part of it)]
Step 1: Acetyl-CoA <=> Malonyl-CoA. ATP + Acetyl-CoA + HCO3- <=> ADP + Orthophosphate + Malonyl-CoA (R00742, EC 6.4.1.2). Catalysed by acetyl-CoA carboxylase, biotin carboxylase subunit: BXU06_12505; acetyl-CoA carboxylase carboxyl transferase subunit alpha: BXU06_09165; acetyl-CoA carboxylase carboxyl transferase subunit beta: BXU06_05560; acetyl-CoA carboxylase biotin carboxyl carrier protein: BXU06_12500.
Step 2: Malonyl-CoA => Malonyl-[acyl-carrier protein]. Malonyl-CoA + Acyl-carrier protein <=> CoA + Malonyl-[acyl-carrier protein] (R01626, EC 2.3.1.39). Catalysed by [acyl-carrier-protein] S-malonyltransferase: BXU06_02070.
Step 3: From the substrate of step 1: Acetyl-CoA => Acetyl-[acyl-carrier protein]. Reaction R01624. No gene is listed for this step.
Step 4: Acetyl-[acyl-carrier protein] + Malonyl-[acyl-carrier protein] => Acetoacetyl-[acp]. Reaction R04355 (BXU06_02085), as in step 1 of reaction sequence 1.
- Alternative to steps 3-4: Acetyl-CoA + Malonyl-[acyl-carrier protein] => Acetoacetyl-[acp]. Acetyl-CoA + Malonyl-[acyl-carrier protein] <=> Acetoacetyl-[acp] + CoA + CO2 (R10707, EC 2.3.1.180). Catalysed by 3-oxoacyl-[acyl-carrier-protein] synthase III: BXU06_02065.

[Further reactions]
- Hexadecanoic acid => Palmitoyl-CoA. ATP + Hexadecanoic acid + CoA <=> AMP + Palmitoyl-CoA + Diphosphate (R01280, EC 6.2.1.3). Catalysed by long-chain-fatty-acid---CoA ligase: BXU06_03100, BXU06_05445.
- Acyl-[acyl-carrier protein] + Malonyl-[acyl-carrier protein] => 3-Oxoacyl-[acyl-carrier protein]. Acyl-[acyl-carrier protein] + Malonyl-[acyl-carrier protein] <=> 3-Oxoacyl-[acyl-carrier protein] + CO2 + Acyl-carrier protein (R02768, EC 2.3.1.179). Catalysed by 3-oxoacyl-[acyl-carrier-protein] synthase II: BXU06_02085.
- 3-Oxoacyl-[acyl-carrier protein] <=> (3R)-3-Hydroxyacyl-[acyl-carrier protein]. (3R)-3-Hydroxyacyl-[acyl-carrier protein] + NADP+ <=> 3-Oxoacyl-[acyl-carrier protein] + NADPH + H+ (R02767, EC 1.1.1.100). Catalysed by 3-oxoacyl-[acyl-carrier protein] reductase: BXU06_10530, fabG.
- (3R)-3-Hydroxyacyl-[acyl-carrier protein] <=> trans-2,3-Dehydroacyl-[acyl-carrier protein]. (3R)-3-Hydroxyacyl-[acyl-carrier protein] <=> trans-2,3-Dehydroacyl-[acyl-carrier protein] + H2O (R10208, EC 4.2.1.59). Catalysed by 3-hydroxyacyl-[acyl-carrier-protein] dehydratase: BXU06_06130.
- trans-2,3-Dehydroacyl-[acyl-carrier protein] <=> Acyl-[acyl-carrier protein]. Acyl-[acyl-carrier protein] + NAD+ <=> trans-2,3-Dehydroacyl-[acyl-carrier protein] + NADH + H+ (R01403, EC 1.3.1.9). Catalysed by enoyl-[acyl-carrier protein] reductase I: BXU06_07855, BXU06_03555.
- trans-2,3-Dehydroacyl-[acyl-carrier protein] <=> Acyl-[acyl-carrier protein]. Acyl-[acyl-carrier protein] + NADP+ <=> trans-2,3-Dehydroacyl-[acyl-carrier protein] + NADPH + H+ (R01404, EC 1.3.1.10). Catalysed by enoyl-[acyl-carrier protein] reductase I: BXU06_07855, BXU06_03555.
- Hexadecanoyl-[acp] + Malonyl-[acyl-carrier protein] => 3-Oxostearoyl-[acp]. Hexadecanoyl-[acp] + Malonyl-[acyl-carrier protein] <=> 3-Oxostearoyl-[acp] + Acyl-carrier protein + CO2 (R07762, EC 2.3.1.179). Catalysed by 3-oxoacyl-[acyl-carrier-protein] synthase II: BXU06_02085.
- 3-Oxostearoyl-[acp] <=> (3R)-3-Hydroxyoctadecanoyl-[acyl-carrier protein]. 3-Oxostearoyl-[acp] + NADPH + H+ <=> (3R)-3-Hydroxyoctadecanoyl-[acyl-carrier protein] + NADP+ (R07763, EC 1.1.1.100). Catalysed by 3-oxoacyl-[acyl-carrier protein] reductase: BXU06_10530, fabG.
- (3R)-3-Hydroxyoctadecanoyl-[acyl-carrier protein] <=> (2E)-Octadecenoyl-[acp]. (3R)-3-Hydroxyoctadecanoyl-[acyl-carrier protein] <=> (2E)-Octadecenoyl-[acp] + H2O (R07764, EC 2.3.1.-, 4.2.1.-). Catalysed by 3-hydroxyacyl-[acyl-carrier-protein] dehydratase: BXU06_06130.
- (2E)-Octadecenoyl-[acp] <=> Octadecanoyl-[acyl-carrier protein]. (2E)-Octadecenoyl-[acp] + NADH + H+ <=> Octadecanoyl-[acyl-carrier protein] + NAD+ (R07765, EC 1.3.1.9). Catalysed by enoyl-[acyl-carrier protein] reductase I: BXU06_07855, BXU06_03555.
- Long-chain fatty acid => Long-chain acyl-CoA. ATP + Long-chain fatty acid + CoA <=> AMP + Diphosphate + Long-chain acyl-CoA (R00390, EC 6.2.1.3). Catalysed by long-chain-fatty-acid---CoA ligase: BXU06_03100, BXU06_05445.

[Compounds on the reference map, across all species]
Acetyl-CoA; Malonyl-CoA; Palmitoyl-CoA; Acyl-[acyl-carrier protein]; Acyl-carrier protein; Hexadecanoic acid; Malonate; Long-chain fatty acid; 3-Oxoacyl-[acyl-carrier protein]; trans-2,3-Dehydroacyl-[acyl-carrier protein]; (9Z)-Octadecenoic acid; Oleoyl-[acyl-carrier protein]; Malonyl-[acyl-carrier protein]; (3R)-3-Hydroxyacyl-[acyl-carrier protein]; Octadecanoic acid; Decanoic acid; Dodecanoic acid; Long-chain acyl-CoA; Acetyl-[acyl-carrier protein]; Octadecanoyl-[acyl-carrier protein]; cis-Dec-3-enoyl-[acp]; But-2-enoyl-[acyl-carrier protein]; (3R)-3-Hydroxybutanoyl-[acyl-carrier protein]; (3R)-3-Hydroxydecanoyl-[acyl-carrier protein]; (3R)-3-Hydroxyoctanoyl-[acyl-carrier protein]; (3R)-3-Hydroxypalmitoyl-[acyl-carrier protein]; (3R)-3-Hydroxytetradecanoyl-[acyl-carrier protein]; Dodecanoyl-[acyl-carrier protein]; Acetoacetyl-[acp]; Butyryl-[acp]; 3-Oxohexanoyl-[acp]; (3R)-3-Hydroxyhexanoyl-[acyl-carrier protein]; trans-Hex-2-enoyl-[acp]; Hexanoyl-[acp]; 3-Oxooctanoyl-[acp]; trans-Oct-2-enoyl-[acp]; Octanoyl-[acp]; 3-Oxodecanoyl-[acp]; trans-Dec-2-enoyl-[acp]; Decanoyl-[acp]; 3-Oxododecanoyl-[acp]; (3R)-3-Hydroxydodecanoyl-[acyl-carrier protein]; trans-Dodec-2-enoyl-[acp]; 3-Oxotetradecanoyl-[acp]; trans-Tetradec-2-enoyl-[acp]; Tetradecanoyl-[acp]; 3-Oxohexadecanoyl-[acp]; trans-Hexadec-2-enoyl-[acp]; Hexadecanoyl-[acp]; Octanoic acid; Tetradecanoic acid; (9Z)-Hexadecenoic acid; 3-Oxostearoyl-[acp]; (3R)-3-Hydroxyoctadecanoyl-[acyl-carrier protein]; (2E)-Octadecenoyl-[acp]; Hexadecenoyl-[acyl-carrier protein]; Long-chain acyl-[acyl-carrier protein]; n-7 Unsaturated acyl-[acyl-carrier protein]

This pathway is Fatty acid biosynthesis - Aquaspirillum sp. LM1.
KEGG pathway aql00061
Class: Metabolism > Lipid metabolism

[Modules complete in this genome]
- beta-Oxidation, acyl-CoA synthesis (M00086)
- Fatty acid biosynthesis, initiation (M00082)
- Fatty acid biosynthesis, elongation (M00083)

[Related pathways]
- Citrate cycle (TCA cycle); Fatty acid degradation; beta-Alanine metabolism; Glycerolipid metabolism; Glycerophospholipid metabolism; Pyruvate metabolism; Lipoic acid metabolism
